5-phospho-alpha-D-ribose 1-diphosphate biosynthesis in Brucella ovis ATCC 25840

Class: Metabolic intermediate biosynthesis. Proteins placed by automatic annotation (unreviewed entries).

Sub-pathway: 5-phospho-alpha-D-ribose 1-diphosphate from D-ribose 5-phosphate (route I)
Step 1 of 1: ribose-phosphate diphosphokinase (EC 2.7.6.1). Genes: prsA (BOV_1482, A0A0H3AQ32)
  D-ribose 5-phosphate + ATP = 5-phospho-alpha-D-ribose 1-diphosphate + AMP + H(+) [RHEA:15609]

Sub-pathway: 5-phospho-alpha-D-ribose 1-diphosphate from D-ribose 5-phosphate (route II)
Step 3 of 3: ribose 1,5-bisphosphate phosphokinase (EC 2.7.4.23). Genes: phnN (BOV_1060, A0A0H3AS52)
  alpha-D-ribose 1,5-bisphosphate + ATP = 5-phospho-alpha-D-ribose 1-diphosphate + ADP [RHEA:20109]
